Complex: Predicted complex GGT5-SLC1A4
Organism: Homo sapiens
Complex Portal accession: CPX-11211

Components:
- GGT5 (Glutathione hydrolase 5 proenzyme, UniProt P36269)
- SLC1A4 (Neutral amino acid transporter A, UniProt P43007)

hu.MAP: huMAP3_13326.1
Evidence: machine learning method evidence used in automatic assertion (ECO:0008004)